Organism: Croceitalea dokdonensis DOKDO 023. Proteins placed by automatic annotation (unreviewed entries).

Sub-pathway: D-glyceraldehyde 3-phosphate and glycerone phosphate from D-glucose
Step 2 of 4: glucose-6-phosphate isomerase (EC 5.3.1.9). Genes: pgi (I595_1413, A0A0P7AWC5)
  alpha-D-glucose 6-phosphate = beta-D-fructose 6-phosphate [RHEA:11816]
Step 3 of 4: 6-phosphofructokinase (EC 2.7.1.11). Genes: pfkA (I595_3546, A0A0P7AY86)
  beta-D-fructose 6-phosphate + ATP = beta-D-fructose 1,6-bisphosphate + ADP + H(+) [RHEA:16109]
Step 3 of 4: 6-phosphofructokinase (EC 2.7.1.11); diphosphate--fructose-6-phosphate 1-phosphotransferase (EC 2.7.1.90). Genes: I595_2546 (A0A0P7B073)
  beta-D-fructose 6-phosphate + ATP = beta-D-fructose 1,6-bisphosphate + ADP + H(+) [RHEA:16109]
  beta-D-fructose 6-phosphate + diphosphate = beta-D-fructose 1,6-bisphosphate + phosphate + H(+) [RHEA:13613]
Step 4 of 4: fructose-bisphosphate aldolase (EC 4.1.2.13). Genes: I595_3622 (A0A0P7AMM6)
  beta-D-fructose 1,6-bisphosphate = D-glyceraldehyde 3-phosphate + dihydroxyacetone phosphate [RHEA:14729]

Sub-pathway: D-glyceraldehyde 3-phosphate from glycerone phosphate
Step 1 of 1: triose-phosphate isomerase (EC 5.3.1.1). Genes: tpiA (I595_3156, A0A0N8H3I4)
  D-glyceraldehyde 3-phosphate = dihydroxyacetone phosphate [RHEA:18585]

Sub-pathway: pyruvate from D-glyceraldehyde 3-phosphate
Step 2 of 5: phosphoglycerate kinase (EC 2.7.2.3). Genes: pgk (I595_2922, A0A0P7AZD6)
  (2R)-3-phosphoglycerate + ATP = (2R)-3-phospho-glyceroyl phosphate + ADP [RHEA:14801]
Step 3 of 5: phosphoglycerate mutase (2,3-diphosphoglycerate-dependent) (EC 5.4.2.11); phosphoglycerate mutase (2,3-diphosphoglycerate-independent) (EC 5.4.2.12). Genes: gpmI (I595_3591, A0A0P7AB40)
  (2R)-2-phosphoglycerate = (2R)-3-phosphoglycerate [RHEA:15901]
Step 4 of 5: phosphopyruvate hydratase (EC 4.2.1.11). Genes: eno (I595_2712, A0A0P7AYI0)
  (2R)-2-phosphoglycerate = phosphoenolpyruvate + H2O [RHEA:10164]
Step 5 of 5: pyruvate kinase (EC 2.7.1.40). Genes: I595_1484 (A0A0P7AMC7)
  pyruvate + ATP = phosphoenolpyruvate + ADP + H(+) [RHEA:18157]

Pathway: glycolysis (carbohydrate degradation) in Croceitalea dokdonensis DOKDO 023.
